Phenylalanine, tyrosine and tryptophan biosynthesis - Nocardioides dongxiaopingii
KEGG pathway noo00400
Organism: Nocardioides dongxiaopingii (Prokaryotes > Bacteria > Actinomycetota > Nocardioides)
Projected from a reference pathway through KEGG orthologs, so not all of it need apply to this organism.
Class: Metabolism > Amino acid metabolism

## Tryptophan biosynthesis, chorismate => tryptophan (module M00023, partly present)
Step 1: Chorismate => Anthranilate. Chorismate + Ammonia <=> Anthranilate + Pyruvate + H2O (R00985, EC 4.1.3.27). Catalysed by anthranilate synthase component II: FE634_20210. Alternatively: Chorismate + L-Glutamine <=> Anthranilate + Pyruvate + L-Glutamate (R00986, EC 4.1.3.27). Catalysed by anthranilate synthase component II: FE634_20210.
Step 2: Anthranilate <=> N-(5-Phospho-D-ribosyl)anthranilate. N-(5-Phospho-D-ribosyl)anthranilate + Diphosphate <=> Anthranilate + 5-Phospho-alpha-D-ribose 1-diphosphate (R01073, EC 2.4.2.18). Catalysed by anthranilate phosphoribosyltransferase: trpD (FE634_13945).
Step 3: N-(5-Phospho-D-ribosyl)anthranilate <=> 1-(2-Carboxyphenylamino)-1-deoxy-D-ribulose 5-phosphate (R03509, EC 5.3.1.24). Catalysed by phosphoribosyl isomerase A: priA (FE634_08545).
Step 4: 1-(2-Carboxyphenylamino)-1-deoxy-D-ribulose 5-phosphate <=> Indoleglycerol phosphate. 1-(2-Carboxyphenylamino)-1-deoxy-D-ribulose 5-phosphate <=> Indoleglycerol phosphate + CO2 + H2O (R03508, EC 4.1.1.48). Catalysed by indole-3-glycerol phosphate synthase: trpC (FE634_08600).
Step 5: Indoleglycerol phosphate <=> L-Tryptophan. L-Serine + Indoleglycerol phosphate <=> L-Tryptophan + D-Glyceraldehyde 3-phosphate + H2O (R02722, EC 4.2.1.20). Catalysed by tryptophan synthase alpha chain: FE634_08610; tryptophan synthase beta chain: trpB (FE634_08605); tryptophan synthase beta chain: FE634_00270.

## Shikimate pathway, phosphoenolpyruvate + erythrose-4P => chorismate (module M00022, partly present)
Step 1: Phosphoenolpyruvate + D-Erythrose 4-phosphate => 2-Dehydro-3-deoxy-D-arabino-heptonate 7-phosphate. Phosphoenolpyruvate + D-Erythrose 4-phosphate + H2O <=> 2-Dehydro-3-deoxy-D-arabino-heptonate 7-phosphate + Orthophosphate (R01826, EC 2.5.1.54). Catalysed by 3-deoxy-7-phosphoheptulonate synthase: FE634_13760; 3-deoxy-7-phosphoheptulonate synthase: aroF (FE634_13745).
Step 2: 2-Dehydro-3-deoxy-D-arabino-heptonate 7-phosphate => 3-Dehydroquinate. Reaction R03083. No gene is listed for this step.
Step 3: 3-Dehydroquinate <=> 3-Dehydroshikimate. 3-Dehydroquinate <=> 3-Dehydroshikimate + H2O (R03084, EC 4.2.1.10). Catalysed by 3-dehydroquinate dehydratase II: FE634_12080.
Step 4: 3-Dehydroshikimate <=> Shikimate. Reaction R02413. No gene is listed for this step.
Step 5: Shikimate => Shikimate 3-phosphate. ATP + Shikimate <=> ADP + Shikimate 3-phosphate (R02412, EC 2.7.1.71). Catalysed by shikimate kinase: FE634_21795.
Step 6: Shikimate 3-phosphate <=> 5-O-(1-Carboxyvinyl)-3-phosphoshikimate. Phosphoenolpyruvate + Shikimate 3-phosphate <=> Orthophosphate + 5-O-(1-Carboxyvinyl)-3-phosphoshikimate (R03460, EC 2.5.1.19). Catalysed by 3-phosphoshikimate 1-carboxyvinyltransferase: aroA (FE634_07995).
Step 7: 5-O-(1-Carboxyvinyl)-3-phosphoshikimate => Chorismate. 5-O-(1-Carboxyvinyl)-3-phosphoshikimate <=> Chorismate + Orthophosphate (R01714, EC 4.2.3.5). Catalysed by chorismate synthase: aroC (FE634_12090).

## Tyrosine biosynthesis, chorismate => HPP => tyrosine (module M00025, partly present)
Step 1: Chorismate <=> Prephenate (R01715, EC 5.4.99.5). Catalysed by chorismate mutase: aroH (FE634_11605).
Step 2: Prephenate <=> 3-(4-Hydroxyphenyl)pyruvate. Prephenate + NAD+ <=> 3-(4-Hydroxyphenyl)pyruvate + CO2 + NADH + H+ (R01728, EC 1.3.1.12). Catalysed by prephenate dehydrogenase: FE634_21505.
Step 3: 3-(4-Hydroxyphenyl)pyruvate <=> L-Tyrosine. L-Tyrosine + 2-Oxoglutarate <=> 3-(4-Hydroxyphenyl)pyruvate + L-Glutamate (R00734, EC 2.6.1.1, 2.6.1.9). Catalysed by aspartate aminotransferase: FE634_16975; histidinol-phosphate aminotransferase: FE634_08525, hisC (FE634_20135).

## Further reactions
* Phenylpyruvate <=> L-Phenylalanine. L-Phenylalanine + 2-Oxoglutarate <=> Phenylpyruvate + L-Glutamate (R00694, EC 2.6.1.1, 2.6.1.9). Catalysed by aspartate aminotransferase: FE634_16975; histidinol-phosphate aminotransferase: FE634_08525, hisC.
* Indoleglycerol phosphate <=> Indole. Indoleglycerol phosphate <=> Indole + D-Glyceraldehyde 3-phosphate (R02340, EC 4.2.1.20). Catalysed by tryptophan synthase alpha chain: FE634_08610; tryptophan synthase beta chain: trpB; tryptophan synthase beta chain: FE634_00270.
* Indole => L-Tryptophan. L-Serine + Indole <=> L-Tryptophan + H2O (R00674, EC 4.2.1.20). Catalysed by tryptophan synthase alpha chain: FE634_08610; tryptophan synthase beta chain: trpB; tryptophan synthase beta chain: FE634_00270.
